# Propanoate metabolism - Anaerocolumna cellulosilytica
KEGG pathway acel00640
Organism: Anaerocolumna cellulosilytica (Prokaryotes > Bacteria > Clostridia > Anaerocolumna)
Projected from a reference pathway through KEGG orthologs, so not all of it need apply to this organism.
Class: Metabolism > Carbohydrate metabolism

Reactions
  Propanoyl phosphate <=> Propanoyl-CoA. Propanoyl-CoA + Orthophosphate <=> Propanoyl phosphate + CoA (R00921, EC 2.3.1.8). Catalysed by phosphate acetyltransferase: pta (acsn021_30230); putative phosphotransacetylase: pduL_1 (acsn021_21760), pduL_2 (acsn021_25430).
  2-Oxobutanoate <=> Propanoyl-CoA. 2-Oxobutanoate + CoA <=> Propanoyl-CoA + Formate (R06987, EC 2.3.1.54). Catalysed by formate C-acetyltransferase: acsn021_32230.
  Propanoate <=> Propanoyl phosphate. ATP + Propanoate <=> ADP + Propanoyl phosphate (R01353, EC 2.7.2.1). Catalysed by acetate kinase: acsn021_30220.
  beta-Alanine <=> 3-Oxopropanoate. beta-Alanine + 2-Oxoglutarate <=> 3-Oxopropanoate + L-Glutamate (R00908, EC 2.6.1.120). Catalysed by beta-alanine---2-oxoglutarate transaminase: acsn021_20440.
  Acetyl-CoA => Malonyl-CoA. ATP + Acetyl-CoA + HCO3- <=> ADP + Orthophosphate + Malonyl-CoA (R00742, EC 6.4.1.2). Catalysed by acetyl-CoA carboxylase, biotin carboxylase subunit: accC (acsn021_36800); acetyl-CoA carboxylase carboxyl transferase subunit alpha: accA (acsn021_36780); acetyl-CoA carboxylase biotin carboxyl carrier protein: accB (acsn021_36820).
  2-Hydroxybutanoic acid <=> 2-Oxobutanoate. 2-Hydroxybutanoic acid + NAD+ <=> 2-Oxobutanoate + NADH + H+ (R01000, EC 1.1.1.27). Catalysed by L-lactate dehydrogenase: ldh3 (acsn021_34200).
  Glycerone phosphate => Methylglyoxal. Glycerone phosphate <=> Methylglyoxal + Orthophosphate (R01016, EC 4.2.3.3). Catalysed by methylglyoxal synthase: mgsA_1 (acsn021_26010), mgsA_2 (acsn021_36660).
  Hydroxyacetone => Propane-1,2-diol. Propane-1,2-diol + NAD+ <=> Hydroxyacetone + NADH + H+ (R10717, EC 1.1.1.6). Catalysed by glycerol dehydrogenase: gldA_1 (acsn021_24330), gldA_2 (acsn021_42180).
  (S)-Lactaldehyde <=> Methylglyoxal. (S)-Lactaldehyde + NAD+ <=> Methylglyoxal + NADH + H+ (R10715, EC 1.1.1.6). Catalysed by glycerol dehydrogenase: gldA_1, gldA_2.
  Propanal => Propanoyl-CoA. Propanal + NAD+ + CoA <=> Propanoyl-CoA + NADH + H+ (R09097, EC 1.2.1.87). Catalysed by propionaldehyde dehydrogenase: acsn021_21700.
